Organism: Duganella vulcania. Proteins placed by automatic annotation (unreviewed entries).

Member: phosphogluconate dehydratase (EC 4.2.1.12). Genes: edd (GTP81_21940, A0A845HJ80)
  6-phospho-D-gluconate = 2-dehydro-3-deoxy-6-phospho-D-gluconate + H2O [RHEA:17277]

Pathway: Entner-Doudoroff pathway (carbohydrate metabolism) in Duganella vulcania.
